Acetyl-CoA biosynthesis in Fervidobacterium pennivorans DSM 9078

Class: Metabolic intermediate biosynthesis. Proteins placed by automatic annotation (unreviewed entries).

Sub-pathway: acetyl-CoA from acetate
Step 1 of 2: acetate kinase (EC 2.7.2.1). Genes: ackA (Ferpe_0490, H9UAT5)
  acetate + ATP = acetyl phosphate + ADP [RHEA:11352]
